A KEGG organism pathway
Organism: Halopseudomonas maritima (Prokaryotes > Bacteria > other Gammaproteobacteria > Halopseudomonas)
Derived from the reference map by orthology, which does not show that the pathway is active here.

## Interactions and regulation (reference wiring, genes placed by orthology)
- Key: -> activation, -| inhibition, => induced expression, =| repressed expression, --- binding, -+- dissociation, ..> indirect effect, -/- lost interaction, ... state change.
- Orthophosphate is linked to phoR (relation type not given)
- phoR -> phoB (phosphorylation)
- narL => HV822_06240 [narG]; narH; narJ; narI
- Potassium cation is linked to HV822_09760 [envZ] (relation type not given)
- HV822_09760 [envZ] -> ompR (phosphorylation)
- HV822_02015 [rstB] -> HV822_02020 [rstA] (phosphorylation)
- creC -> creB (phosphorylation)
- csrA => HV822_13360 [barA]
- HV822_13360 [barA] -> uvrY (phosphorylation)
- Copper is linked to HV822_07380 [cusS] (relation type not given)
- HV822_07380 [cusS] -> HV822_07375 [cusR] (phosphorylation)
- Nitrogen is linked to glnL (relation type not given)
- glnL -> ntrC (phosphorylation)
- ntrC => glnA group (glnA, HV822_06550 [glnA], HV822_10315 [glnA], HV822_10325 [glnA])
- HV822_04385 [pilS] -> the complex of HV822_04390 [pilR] + HV822_12730 [rpoN] (phosphorylation)
- the complex of HV822_04390 [pilR] + HV822_12730 [rpoN] => HV822_04550 [pilA]
- HV822_02210 [kinB] -> algB (phosphorylation)
- the complex of HV822_09735 [pilJ] + HV822_09745 [chpA] + HV822_09730 [pilI] -> HV822_09720 [pilG]; pilH (phosphorylation)
- the complex of HV822_15280 [cheA] + HV822_02415 [aer] group (HV822_02415 [aer], HV822_00450 [mcp], HV822_02880 [mcp], HV822_04175 [mcp], HV822_07800 [mcp], HV822_10255 [mcp], HV822_10445 [mcp], HV822_13160 [mcp], HV822_14070 [mcp], HV822_14430 [mcp], HV822_15140 [mcp], HV822_15405 [mcp], HV822_16915 [mcp], HV822_17955 [mcp]) + HV822_15305 [cheW]/HV822_15310 [cheW] -> HV822_15270 [cheY]; HV822_15285 [cheB]; HV822_02975 [cheV]/HV822_15930 [cheV] (phosphorylation)
- HV822_15285 [cheB] -| HV822_02415 [aer] group (demethylation)
- HV822_02970 [cheR] -> HV822_02415 [aer] group (methylation)
- HV822_09745 [chpA] -> HV822_09750 [chpB] (phosphorylation)
- HV822_09750 [chpB] -| HV822_09735 [pilJ] (demethylation)
- HV822_09740 [pilK] -> HV822_09735 [pilJ] (methylation)
- Fe-enterobactin is linked to HV822_08845 [pfeS] (relation type not given)
- HV822_08845 [pfeS] -> HV822_05275 [pfeR]/HV822_08840 [pfeR] (phosphorylation)
- HV822_05275 [pfeR]/HV822_08840 [pfeR] => HV822_10890 [fepA]
- HV822_10365 [algZ] -> HV822_10370 [algR] (phosphorylation)
- HV822_14670 [flrA] => HV822_14675 [flrB]
- HV822_14675 [flrB] -> HV822_14680 [flrC] (phosphorylation)
- HV822_12730 [rpoN] => HV822_14675 [flrB]
- HV822_05490 [regB] -> HV822_05485 [regA] (phosphorylation)
- HV822_05485 [regA] => HV822_06435 [CYC]/HV822_09050 [CYC]; petA; HV822_04840 [CYTB]; HV822_04835 [CYC1]; ccoN; ccoO; HV822_02285 [ccoQ]; ccoP; HV822_10740 [cydA]; cydB
- HV822_16675 [sagS] -> HV822_14725 [hptB] (phosphorylation)
- HV822_14725 [hptB] -> HV822_14720 [hsbR] (phosphorylation)
- HV822_14720 [hsbR] -| HV822_14715 [hsbA] (phosphorylation)
- HV822_14715 [hsbA] -| flgM
- flgM -| HV822_15265 [fliA]
- HV822_16550 [two-component system, sensor histidine kinase] -> HV822_14725 [hptB] (phosphorylation)
- HV822_03590 [two-component system, sensor histidine kinase] -> HV822_14725 [hptB] (phosphorylation)

## Genes
- phoR (HV822_09115): phosphate regulon sensor histidine kinase PhoR [K07636; EC 2.7.13.3]
- phoB (HV822_09120): phosphate regulon transcriptional regulator PhoB [K07657]
- HV822_01045: alkaline phosphatase
- family: protein [K01113; EC 3.1.3.1]
- [EC:3.1.3.1]
- HV822_09020: phosphate ABC transporter substrate-binding protein PstS family protein [K02040]
- HV822_09580: substrate-binding domain-containing protein [K02040]
- HV822_09760: HAMP domain-containing protein [K07638; EC 2.7.13.3]
- ompR (HV822_09765): two-component system response regulator OmpR [K07659]
- HV822_02015: HAMP domain-containing protein [K07639; EC 2.7.13.3]
- HV822_02020: response regulator transcription factor [K07661]
- HV822_13315: DegQ family serine endoprotease [K04771; EC 3.4.21.107]
- creC (HV822_05775): two-component system sensor histidine kinase CreC [K07641; EC 2.7.13.3]
- creB (HV822_05770): two-component system response regulator CreB [K07663]
- HV822_04935: efflux RND transporter periplasmic adaptor subunit [K07799]
- HV822_04930: multidrug efflux RND transporter permease subunit [K07788]
- HV822_04925: efflux RND transporter permease subunit [K07789]
- HV822_07380: heavy metal sensor histidine kinase [K07644; EC 2.7.13.3]
- HV822_07375: heavy metal response regulator transcription factor [K07665]
- HV822_14640: flagellin [K02406]
- HV822_15265: RNA polymerase sigma factor FliA [K02405]
- motA (HV822_13880): flagellar motor stator protein MotA [K02556]
- pomA (HV822_14780): flagellar motor protein PomA [K02556]
- HV822_15290: flagellar motor protein [K02556]
- HV822_07585: COX15/CtaA family protein [K02259; EC 1.17.99.9]
- dnaA (HV822_08545): chromosomal replication initiator protein DnaA [K02313]
- HV822_08845: sensor histidine kinase [K19609; EC 2.7.13.3]
- HV822_05275: response regulator transcription factor [K19610]
- HV822_08840: response regulator transcription factor [K19610]
- HV822_10890: TonB-dependent siderophore receptor [K19611]
- HV822_10365: sensor histidine kinase [K08082; EC 2.7.13.3]
- HV822_10370: LytTR family DNA-binding domain-containing protein [K08083]
- narL (HV822_06260): two-component system response regulator NarL [K07684]
- HV822_06240: nitrate reductase subunit alpha [K00370; EC 1.7.5.1, 1.7.99.-]
- narH (HV822_06235): nitrate reductase subunit beta [K00371; EC 1.7.5.1, 1.7.99.-]
- narI (HV822_06225): respiratory nitrate reductase subunit gamma [K00374; EC 1.7.5.1, 1.7.99.-]
- narJ (HV822_06230): nitrate reductase molybdenum cofactor assembly chaperone [K00373]
- HV822_03525: HAMP domain-containing protein [K07675; EC 2.7.13.3]
- HV822_13360: response regulator [K07678; EC 2.7.13.3]
- uvrY (HV822_18035): UvrY/SirA/GacA family response regulator transcription factor [K07689]
- csrA (HV822_03060): carbon storage regulator CsrA [K03563]
- glnL (HV822_09805): nitrogen regulation protein NR(II) [K07708; EC 2.7.13.3]
- ntrC (HV822_09800): nitrogen regulation protein NR(I) [K07712]
- HV822_06550: glutamine synthetase family protein [K01915; EC 6.3.1.2]
- glnA (HV822_09815): glutamate--ammonia ligase [K01915; EC 6.3.1.2]
- HV822_10315: glutamine synthetase family protein [K01915; EC 6.3.1.2]
- HV822_10325: glutamine synthetase family protein [K01915; EC 6.3.1.2]
- HV822_11775: sigma-54 dependent transcriptional regulator [K07713]
- HV822_05260: acetyl-CoA C-acyltransferase [K00626; EC 2.3.1.9]
- HV822_11745: acetyl-CoA C-acetyltransferase [K00626; EC 2.3.1.9]
- HV822_05320: sigma-54 dependent transcriptional regulator [K10126]
- HV822_04385: PAS domain-containing sensor histidine kinase [K02668; EC 2.7.13.3]
- HV822_04390: sigma-54 dependent transcriptional regulator [K02667]
- HV822_12730: RNA polymerase factor sigma-54 [K03092]
- HV822_04550: prepilin-type N-terminal cleavage/methylation domain-containing protein [K02650]
- HV822_02210: HAMP domain-containing protein [K11383; EC 2.7.13.3]
- algB (HV822_02215): sigma-54-dependent response regulator transcription factor AlgB [K11384]
- HV822_02970: protein-glutamate O-methyltransferase CheR [K00575; EC 2.1.1.80]
- HV822_00450: PAS domain-containing methyl-accepting chemotaxis protein [K03406]
- HV822_02880: methyl-accepting chemotaxis protein [K03406]
- HV822_04175: methyl-accepting chemotaxis protein [K03406]
- HV822_07800: PAS domain-containing methyl-accepting chemotaxis protein [K03406]
- HV822_10255: methyl-accepting chemotaxis protein [K03406]
- HV822_10445: methyl-accepting chemotaxis protein [K03406]
- HV822_13160: PAS domain-containing protein [K03406]
- HV822_14070: methyl-accepting chemotaxis protein [K03406]
- HV822_14430: methyl-accepting chemotaxis protein [K03406]
- HV822_15140: methyl-accepting chemotaxis protein [K03406]
- HV822_15405: methyl-accepting chemotaxis protein [K03406]
- HV822_16915: methyl-accepting chemotaxis protein [K03406]
- HV822_17955: methyl-accepting chemotaxis protein [K03406]
- HV822_02415: methyl-accepting chemotaxis protein [K03776]
- HV822_15305: chemotaxis protein CheW [K03408]
- HV822_15310: chemotaxis protein CheW [K03408]
- HV822_15280: chemotaxis protein CheA [K03407; EC 2.7.13.3]
- HV822_15270: chemotaxis response regulator CheY [K03413]
- HV822_15285: chemotaxis response regulator protein-glutamate methylesterase [K03412; EC 3.1.1.61, 3.5.1.44]
- HV822_02975: chemotaxis protein CheV [K03415]
- HV822_15930: chemotaxis protein CheV [K03415]
- HV822_09740: protein-glutamate O-methyltransferase CheR [K02661]
- HV822_09735: methyl-accepting chemotaxis protein [K02660]
- HV822_09730: chemotaxis protein CheW [K02659]
- HV822_09745: Hpt domain-containing protein [K06596]
- HV822_09720: response regulator [K02657]
- pilH (HV822_09725): twitching motility response regulator PilH [K02658]
- HV822_09750: chemotaxis protein CheB [K06597]
- HV822_09755: chemotaxis protein CheW [K06598]
- dctP (HV822_02250): TRAP transporter substrate-binding protein DctP [K11688]
- HV822_08945: TRAP transporter substrate-binding protein [K11688]
- HV822_02255: TRAP transporter small permease [K11689]
- HV822_09010: TRAP transporter small permease subunit [K11689]
- HV822_02260: TRAP transporter large permease [K11690]
- HV822_09005: TRAP transporter large permease subunit [K11690]
- HV822_14670: sigma-54 dependent transcriptional regulator [K10941]
- HV822_14675: PAS domain-containing protein [K10942; EC 2.7.13.3]
- HV822_14680: sigma-54 dependent transcriptional regulator [K10943]
- crp (HV822_06665): cAMP-activated global transcriptional regulator CRP [K10914]
- HV822_12585: Crp/Fnr family transcriptional regulator [K10914]
- HV822_05490: sensor histidine kinase [K15011; EC 2.7.13.3]
- HV822_05485: response regulator transcription factor [K15012]
- petA (HV822_04845): ubiquinol-cytochrome c reductase iron-sulfur subunit [K00411; EC 7.1.1.8]
- HV822_04840: cytochrome bc complex cytochrome b subunit [K00412]
- HV822_04835: cytochrome c1 [K00413]
- HV822_06435: cache domain-containing protein [K08738]
- HV822_09050: c-type cytochrome [K08738]
- ccoN (HV822_02275): cytochrome-c oxidase, cbb3-type subunit I [K00404; EC 7.1.1.9]
- ccoN (HV822_06350): cytochrome-c oxidase, cbb3-type subunit I [K00404; EC 7.1.1.9]
- ccoO (HV822_02280): cytochrome-c oxidase, cbb3-type subunit II [K00405]
- HV822_02285: cbb3-type cytochrome c oxidase subunit 3 [K00407]
- ccoP (HV822_02290): cytochrome-c oxidase, cbb3-type subunit III [K00406]
- HV822_10740: cytochrome ubiquinol oxidase subunit I [K00425; EC 7.1.1.7]
- cydB (HV822_10745): cytochrome d ubiquinol oxidase subunit II [K00426; EC 7.1.1.7]
- HV822_13785: TolC family outer membrane protein [K12340]
- HV822_02515: polysaccharide biosynthesis/export family protein [K01991]
- HV822_02425: low molecular weight phosphotyrosine protein phosphatase [K25307; EC 3.1.3.48]
- HV822_16140: low molecular weight phosphotyrosine protein phosphatase [K25307; EC 3.1.3.48]
- HV822_02430: polysaccharide biosynthesis tyrosine autokinase [K16692; EC 2.7.10.3]
- wecB (HV822_02440): UDP-N-acetylglucosamine 2-epimerase (non-hydrolyzing) [K01791; EC 5.1.3.14]
- HV822_00415: sigma-70 family RNA polymerase sigma factor [K23514]
- HV822_00380: FecR domain-containing protein [K07165]
- HV822_16675: response regulator [K20973; EC 2.7.13.3]
- HV822_16550: response regulator [K20974; EC 2.7.13.3]
- HV822_03590: PAS domain-containing protein [K20975; EC 2.7.13.3]
- HV822_14725: Hpt domain-containing protein [K20976]
- HV822_14720: fused response regulator/phosphatase [K20977]
- HV822_14715: STAS domain-containing protein [K20978]
- flgM (HV822_02985): flagellar biosynthesis anti-sigma factor FlgM [K02398]

This pathway is Two-component system - Halopseudomonas maritima.
KEGG pathway harr02020
Class: Environmental Information Processing > Signal transduction

Two-component signal transduction systems enable bacteria to sense, respond, and adapt to changes in their environment or in their intracellular state. Each two-component system consists of a sensor protein-histidine kinase (HK) and a response regulator (RR). In the prototypical two-component pathway, the sensor HK phosphorylates its own conserved His residue in response to a signal(s) in the environment. Subsequently, the phosphoryl group of HK is transferred onto a specific Asp residue on the RR. The activated RR can then effect changes in cellular physiology, often by regulating gene expression. Two-component pathways thus often enable cells to sense and respond to stimuli by inducing changes in transcription.
